Organism: Pyrenophora teres f. teres 0-1. Proteins placed by automatic annotation (unreviewed entries).

Member: lycopene beta-cyclase (EC 5.5.1.19); 15-cis-phytoene synthase (EC 2.5.1.32). Genes: PTT_09938 (E3RN48)
  all-trans-lycopene = gamma-carotene [RHEA:32219]
  gamma-carotene = all-trans-beta-carotene [RHEA:32239]
  2 (2E,6E,10E)-geranylgeranyl diphosphate = 15-cis-phytoene + 2 diphosphate [RHEA:34475]

Pathway: beta-carotene biosynthesis (carotenoid biosynthesis) in Pyrenophora teres f. teres 0-1.
